Glyoxylate and dicarboxylate metabolism - Antarctobacter heliothermus
KEGG pathway aht00630
Organism: Antarctobacter heliothermus (Prokaryotes > Bacteria > Alphaproteobacteria > Antarctobacter)
The steps and any description are KEGG's general ones. This genome's genes are matched to them by orthology.
Class: Metabolism > Carbohydrate metabolism

## Ethylmalonyl pathway (module M00373, complete in this genome)
(1) Acetyl-CoA => Acetoacetyl-CoA. 2 Acetyl-CoA <=> CoA + Acetoacetyl-CoA (R00238, EC 2.3.1.9). Catalysed by acetyl-CoA C-acetyltransferase: bktB (ANTHELSMS3_01171), phbA (ANTHELSMS3_00454), ANTHELSMS3_02043, ANTHELSMS3_01788, ANTHELSMS3_02640, ANTHELSMS3_02690.
(2) Acetoacetyl-CoA => (R)-3-Hydroxybutanoyl-CoA. (R)-3-Hydroxybutanoyl-CoA + NADP+ <=> Acetoacetyl-CoA + NADPH + H+ (R01977, EC 1.1.1.36). Catalysed by acetoacetyl-CoA reductase: ANTHELSMS3_00455.
(3) (R)-3-Hydroxybutanoyl-CoA => Crotonoyl-CoA. (R)-3-Hydroxybutanoyl-CoA <=> Crotonoyl-CoA + H2O (R03027, EC 4.2.1.55). Catalysed by 3-hydroxybutyryl-CoA dehydratase: phaJ (ANTHELSMS3_02031), ANTHELSMS3_05137.
(4) Crotonoyl-CoA => (2S)-Ethylmalonyl-CoA. (2S)-Ethylmalonyl-CoA + NADP+ <=> Crotonoyl-CoA + CO2 + NADPH + H+ (R09291, EC 1.3.1.85). Catalysed by crotonyl-CoA carboxylase/reductase: ccr (ANTHELSMS3_02145).
(5) (2S)-Ethylmalonyl-CoA <=> (2R)-Ethylmalonyl-CoA (R09979, EC 5.1.99.1). Catalysed by methylmalonyl-CoA/ethylmalonyl-CoA epimerase: ANTHELSMS3_01403, ANTHELSMS3_01735.
(6) (2R)-Ethylmalonyl-CoA <=> (2S)-Methylsuccinyl-CoA (R09292, EC 5.4.99.63). Catalysed by ethylmalonyl-CoA mutase: ANTHELSMS3_02143.
(7) (2S)-Methylsuccinyl-CoA => 2-Methylfumaryl-CoA. (2S)-Methylsuccinyl-CoA + Electron-transferring flavoprotein <=> 2-Methylfumaryl-CoA + Reduced electron-transferring flavoprotein (R09293, EC 1.3.8.12). Catalysed by (2S)-methylsuccinyl-CoA dehydrogenase: ANTHELSMS3_01950.
(8) 2-Methylfumaryl-CoA => L-erythro-3-Methylmalyl-CoA. L-erythro-3-Methylmalyl-CoA <=> 2-Methylfumaryl-CoA + H2O (R05076, EC 4.2.1.148). Catalysed by 2-methylfumaryl-CoA hydratase: mch (ANTHELSMS3_02130).
(9) L-erythro-3-Methylmalyl-CoA => Propanoyl-CoA + Glyoxylate. Propanoyl-CoA + Glyoxylate <=> L-erythro-3-Methylmalyl-CoA (R00934, EC 4.1.3.24). Catalysed by malyl-CoA/(S)-citramalyl-CoA lyase: mcl1 (ANTHELSMS3_00280).
(10) Glyoxylate <=> L-Malyl-CoA. L-Malyl-CoA <=> Acetyl-CoA + Glyoxylate (R00473, EC 4.1.3.24). Catalysed by malyl-CoA/(S)-citramalyl-CoA lyase: mcl1.
(11) L-Malyl-CoA => (S)-Malate. L-Malyl-CoA + H2O <=> (S)-Malate + CoA (R10612, EC 3.1.2.30). Catalysed by (3S)-malyl-CoA thioesterase: mcl2 (ANTHELSMS3_02127).
(12) From the product of step 9: Propanoyl-CoA => (S)-Methylmalonyl-CoA. ATP + Propanoyl-CoA + HCO3- <=> ADP + Orthophosphate + (S)-Methylmalonyl-CoA (R01859, EC 6.4.1.3). Catalysed by propionyl-CoA carboxylase alpha subunit: ANTHELSMS3_04026; propionyl-CoA carboxylase beta subunit: pccB (ANTHELSMS3_04033).
(13) (S)-Methylmalonyl-CoA => (R)-Methylmalonyl-CoA. (R)-Methylmalonyl-CoA <=> (S)-Methylmalonyl-CoA (R02765, EC 5.1.99.1). Catalysed by methylmalonyl-CoA/ethylmalonyl-CoA epimerase: ANTHELSMS3_01403, ANTHELSMS3_01735.
(14) (R)-Methylmalonyl-CoA <=> Succinyl-CoA (R00833, EC 5.4.99.2). Catalysed by methylmalonyl-CoA mutase: ANTHELSMS3_04021.

## Glyoxylate cycle (module M00012, partly present)
(1) Acetyl-CoA + Oxaloacetate <=> Citrate. Citrate + CoA <=> Acetyl-CoA + H2O + Oxaloacetate (R00351, EC 2.3.3.1). Catalysed by citrate synthase: ANTHELSMS3_02758.
(2) Citrate <=> cis-Aconitate. Citrate <=> cis-Aconitate + H2O (R01325, EC 4.2.1.3). Catalysed by aconitate hydratase: citB (ANTHELSMS3_04598), acnA (ANTHELSMS3_03687).
(3) cis-Aconitate <=> Isocitrate. Isocitrate <=> cis-Aconitate + H2O (R01900, EC 4.2.1.3). Catalysed by aconitate hydratase: citB, acnA.
(4) Isocitrate => Glyoxylate. Reaction R00479. No gene is listed for this step.
(5) Acetyl-CoA + Glyoxylate => (S)-Malate. (S)-Malate + CoA <=> Acetyl-CoA + H2O + Glyoxylate (R00472, EC 2.3.3.9). Catalysed by malate synthase: glcB (ANTHELSMS3_03795). Alternatively: Reaction R00473 (mcl1), as in step 10 of module M00373. Then: Reaction R10612 (mcl2), as in step 11 of module M00373.
(6) (S)-Malate <=> Oxaloacetate. (S)-Malate + NAD+ <=> Oxaloacetate + NADH + H+ (R00342, EC 1.1.1.37). Catalysed by malate dehydrogenase: ANTHELSMS3_02124.

## Further reactions
* 2-Phosphoglycolate => Glycolate. 2-Phosphoglycolate + H2O <=> Glycolate + Orthophosphate (R01334, EC 3.1.3.18). Catalysed by phosphoglycolate phosphatase: ANTHELSMS3_04513, cbbZC (ANTHELSMS3_02156), ANTHELSMS3_03057, ppaX (ANTHELSMS3_01514).
* Glycolate + Oxygen <=> Glyoxylate + Hydrogen peroxide (R00475, EC 1.1.3.15). Catalysed by glycolate dehydrogenase FAD-linked subunit: ANTHELSMS3_00831; glycolate dehydrogenase FAD-binding subunit: ANTHELSMS3_00832; glycolate dehydrogenase iron-sulfur subunit: lutA (ANTHELSMS3_00834).
* Glyoxylate + L-Glutamate => 2-Oxoglutarate + Glycine. Glycine + 2-Oxoglutarate <=> Glyoxylate + L-Glutamate (R00372, EC 2.6.1.44). Catalysed by alanine-glyoxylate transaminase / serine-glyoxylate transaminase / serine-pyruvate transaminase: ANTHELSMS3_04162, ANTHELSMS3_02619.
* Glyoxylate => Glycine. L-Alanine + Glyoxylate <=> Pyruvate + Glycine (R00369, EC 2.6.1.44). Catalysed by alanine-glyoxylate transaminase / serine-glyoxylate transaminase / serine-pyruvate transaminase: ANTHELSMS3_04162, ANTHELSMS3_02619.
* Glycine => L-Serine. 5,10-Methylenetetrahydrofolate + Glycine + H2O <=> Tetrahydrofolate + L-Serine (R00945, EC 2.1.2.1). Catalysed by glycine hydroxymethyltransferase: glyA (ANTHELSMS3_00381).
* L-Serine + Glyoxylate <=> Hydroxypyruvate + Glycine (R00588, EC 2.6.1.45). Catalysed by alanine-glyoxylate transaminase / serine-glyoxylate transaminase / serine-pyruvate transaminase: ANTHELSMS3_04162, ANTHELSMS3_02619.
* Hydroxypyruvate => D-Glycerate. D-Glycerate + NAD+ <=> Hydroxypyruvate + NADH + H+ (R01388, EC 1.1.1.26, 1.1.1.29, 1.1.1.81). Catalysed by glyoxylate reductase: ANTHELSMS3_00888; glycerate dehydrogenase: hprA (ANTHELSMS3_02663); glyoxylate/hydroxypyruvate reductase: ghrA (ANTHELSMS3_02158).
* Hydroxypyruvate => D-Glycerate. D-Glycerate + NADP+ <=> Hydroxypyruvate + NADPH + H+ (R01392, EC 1.1.1.79, 1.1.1.81). Catalysed by glyoxylate/hydroxypyruvate reductase: ghrA.
* Glycine => Ammonia. Glycine + Tetrahydrofolate + NAD+ <=> 5,10-Methylenetetrahydrofolate + Ammonia + CO2 + NADH + H+ (R01221, EC 1.4.1.27). Catalysed by glycine cleavage system P protein (glycine dehydrogenase): gcvP (ANTHELSMS3_01117); glycine cleavage system P protein (glycine dehydrogenase) subunit 1: gcvPA (ANTHELSMS3_04928); glycine cleavage system P protein (glycine dehydrogenase) subunit 2: gcvPB (ANTHELSMS3_04927); dihydrolipoyl dehydrogenase: lpdA (ANTHELSMS3_01275), lpd3 (ANTHELSMS3_02115), lpd (ANTHELSMS3_02957); glycine cleavage system T protein (aminomethyltransferase): ANTHELSMS3_01115; glycine cleavage system H protein: gcvH (ANTHELSMS3_01116).
* Formate <=> CO2. Formate + NAD+ <=> H+ + CO2 + NADH (R00519, EC 1.17.1.9). Catalysed by formate dehydrogenase major subunit: ANTHELSMS3_01985, fdhF (ANTHELSMS3_03741); formate dehydrogenase iron-sulfur subunit: ANTHELSMS3_03740; formate dehydrogenase subunit gamma: fdoI (ANTHELSMS3_03739); formate dehydrogenase beta subunit: ANTHELSMS3_04080.
* Glycolate <=> Glyoxylate. Glycolate + NADP+ <=> Glyoxylate + NADPH + H+ (R00465, EC 1.1.1.79). Catalysed by glyoxylate/hydroxypyruvate reductase: ghrA.
* Glycolate => Glyoxylate. Glycolate + Acceptor <=> Glyoxylate + Reduced acceptor (R00476, EC 1.1.99.14). Catalysed by glycolate dehydrogenase FAD-linked subunit: ANTHELSMS3_00831; glycolate dehydrogenase FAD-binding subunit: ANTHELSMS3_00832; glycolate dehydrogenase iron-sulfur subunit: lutA.
* Glycolate <=> Glyoxylate. Glycolate + NAD+ <=> Glyoxylate + NADH + H+ (R00717, EC 1.1.1.26, 1.1.1.29). Catalysed by glyoxylate reductase: ANTHELSMS3_00888; glycerate dehydrogenase: hprA.
* L-Glutamate => L-Glutamine. ATP + L-Glutamate + Ammonia <=> ADP + Orthophosphate + L-Glutamine (R00253, EC 6.3.1.2). Catalysed by glutamine synthetase: ANTHELSMS3_04307, ANTHELSMS3_04309, ANTHELSMS3_03667, ANTHELSMS3_04463, ANTHELSMS3_03772, ANTHELSMS3_04867.
* Hydroxypyruvate <=> 2-Hydroxy-3-oxopropanoate (R01394, EC 5.3.1.22). Catalysed by hydroxypyruvate isomerase: hyi (ANTHELSMS3_02438).
* D-Glycerate => 2-Phospho-D-glycerate. D-Glycerate + ATP <=> 2-Phospho-D-glycerate + ADP (R08572, EC 2.7.1.165). Catalysed by glycerate 2-kinase: ttuD (ANTHELSMS3_03204).
* Acetate => Acetyl-CoA. ATP + Acetate + CoA <=> AMP + Diphosphate + Acetyl-CoA (R00235, EC 6.2.1.1). Catalysed by acetyl-CoA synthetase: ANTHELSMS3_02257, ANTHELSMS3_03064, ANTHELSMS3_02522, ANTHELSMS3_05129, ANTHELSMS3_01784.
* 4-Hydroxy-2-oxoglutarate <=> Pyruvate + Glyoxylate (R00470, EC 4.1.3.42). Catalysed by 2-dehydro-3-deoxyphosphogluconate aldolase / (4S)-4-hydroxy-2-oxoglutarate aldolase: eda (ANTHELSMS3_03481).
* N-Formylderivatives => Formate. L-Formylkynurenine + H2O <=> Formate + L-Kynurenine (R01959, EC 3.5.1.9). Catalysed by arylformamidase: ANTHELSMS3_00842.
* meso-Tartaric acid <=> 2-Hydroxy-3-oxosuccinate. meso-Tartaric acid + NAD+ <=> 2-Hydroxy-3-oxosuccinate + NADH + H+ (R02545, EC 1.1.1.93). Catalysed by tartrate dehydrogenase/decarboxylase / D-malate dehydrogenase: dmlA (ANTHELSMS3_04772), ANTHELSMS3_04802, ttuC' (ANTHELSMS3_04803).
* (R,R)-Tartaric acid <=> 2-Hydroxy-3-oxosuccinate. (R,R)-Tartaric acid + NAD+ <=> 2-Hydroxy-3-oxosuccinate + NADH + H+ (R06180, EC 1.1.1.93). Catalysed by tartrate dehydrogenase/decarboxylase / D-malate dehydrogenase: dmlA, ANTHELSMS3_04802, ttuC'.

## Modules complete in this genome
* Ethylmalonyl pathway (M00373)
* Propanoyl-CoA metabolism, propanoyl-CoA => succinyl-CoA (M00741)
* Glycine cleavage system (M00621)
